L-valine degradation in Streptomyces bathyalis

Class: Amino-acid degradation. Proteins placed by automatic annotation (unreviewed entries).

Member: valine dehydrogenase (NAD(+)) (EC 1.4.1.23). Genes: G4Z16_17790 (A0A7T1WVI1)
  L-valine + NAD(+) + H2O = 3-methyl-2-oxobutanoate + NH4(+) + NADH + H(+) [RHEA:30763]
